Organism: Mus musculus (translated from human by orthology)

Regulation collected from pathway and interaction resources:
Binding partners, no direction known: Arhgef5 [HuRI, IntAct; PMID 27107012, 32296183]; Bcl10 [HuRI, IntAct; PMID 27107012, 32296183]; Cchcr1 [HINT, HuRI, IntAct; PMID 33961781, 27107012, 32296183]; Dtnb [HINT, HuRI; PMID 33961781]; Fam90a1a [HuRI, IntAct; PMID 27107012, 32296183]; Fam90a1b [HuRI, IntAct; PMID 27107012, 32296183]; Ntaq1 [HuRI, IntAct; PMID 27107012, 32296183]; Rab6b [HuRI, IntAct; PMID 27107012, 32296183]; Scnm1 [HuRI, IntAct; PMID 27107012, 32296183]; Snap29 [HINT, HuRI, IntAct; PMID 33961781, 32296183]; Washc3 [HuRI, IntAct; PMID 32296183]; Zbtb16 [HuRI, IntAct; PMID 27107012, 32296183]

Target: Cog6
Identifier: A0A0R4J0L5